Organism: Acaryochloris thomasi RCC1774. Proteins placed by automatic annotation (unreviewed entries).

Member: beta-ketoacyl-[acyl-carrier-protein] synthase III (EC 2.3.1.180); branched-chain beta-ketoacyl-[acyl-carrier-protein] synthase (EC 2.3.1.300). Genes: fabH_2 (C1752_04546, A0A2W1JCX5)
  malonyl-[ACP] + acetyl-CoA + H(+) = 3-oxobutanoyl-[ACP] + CO2 + CoA [RHEA:12080]
  2-methylpropanoyl-CoA + malonyl-[ACP] + H(+) = 4-methyl-3-oxopentanoyl-[ACP] + CO2 + CoA [RHEA:42268]
  3-methylbutanoyl-CoA + malonyl-[ACP] + H(+) = 5-methyl-3-oxohexanoyl-[ACP] + CO2 + CoA [RHEA:42272]
  (2S)-2-methylbutanoyl-CoA + malonyl-[ACP] + H(+) = (4S)-4-methyl-3-oxohexanoyl-[ACP] + CO2 + CoA [RHEA:42276]
Member: 3-oxoacyl-[acyl-carrier-protein] reductase (EC 1.1.1.100). Genes: fabG_8 (C1752_03263, A0A2W1JS65)
  a (3R)-hydroxyacyl-[ACP] + NADP(+) = a 3-oxoacyl-[ACP] + NADPH + H(+) [RHEA:17397]
Member: beta-ketoacyl-[acyl-carrier-protein] synthase I (EC 2.3.1.41); beta-ketoacyl-[acyl-carrier-protein] synthase II (EC 2.3.1.179). Genes: fabF_3 (C1752_06391, A0A2W1JC30)
  a fatty acyl-[ACP] + malonyl-[ACP] + H(+) = a 3-oxoacyl-[ACP] + holo-[ACP] + CO2 [RHEA:22836]
  (9Z)-hexadecenoyl-[ACP] + malonyl-[ACP] + H(+) = 3-oxo-(11Z)-octadecenoyl-[ACP] + holo-[ACP] + CO2 [RHEA:55040]
Other members. Genes: acpP_2 (C1752_06392, A0A2W1JBV4), accB_1 (C1752_00100, A0A2W1JQ56)

Pathway: fatty acid biosynthesis (lipid metabolism) in Acaryochloris thomasi RCC1774.
